3-deoxy-D-manno-octulosonate biosynthesis in Iningainema tapete BLCC-T55

Class: Carbohydrate biosynthesis. Proteins placed by automatic annotation (unreviewed entries).

Sub-pathway: 3-deoxy-D-manno-octulosonate from D-ribulose 5-phosphate
Step 2 of 3: 3-deoxy-8-phosphooctulonate synthase (EC 2.5.1.55). Genes: kdsA (ICL16_36260, A0A8J7CH91)
  D-arabinose 5-phosphate + phosphoenolpyruvate + H2O = 3-deoxy-alpha-D-manno-2-octulosonate-8-phosphate + phosphate [RHEA:14053]
